1,4-dihydroxy-2-naphthoate biosynthesis in Robertmurraya kyonggiensis

Class: Quinol/quinone metabolism. Proteins placed by automatic annotation (unreviewed entries).

Sub-pathway: 1,4-dihydroxy-2-naphthoate from chorismate
Step 1 of 7: isochorismate synthase (EC 5.4.4.2). Genes: menF (FA727_17500, A0A4U1D298)
  chorismate = isochorismate [RHEA:18985]
Step 2 of 7: 2-succinyl-5-enolpyruvyl-6-hydroxy-3-cyclohexene-1-carboxylic-acid synthase (EC 2.2.1.9). Genes: menD (FA727_17495, A0A4U1D129)
  isochorismate + 2-oxoglutarate + H(+) = 5-enolpyruvoyl-6-hydroxy-2-succinyl-cyclohex-3-ene-1-carboxylate + CO2 [RHEA:25593]
Step 3 of 7: 2-succinyl-6-hydroxy-2,4-cyclohexadiene-1-carboxylate synthase (EC 4.2.99.20). Genes: menH (FA727_17490, A0A4U1D167)
  5-enolpyruvoyl-6-hydroxy-2-succinyl-cyclohex-3-ene-1-carboxylate = (1R,6R)-6-hydroxy-2-succinyl-cyclohexa-2,4-diene-1-carboxylate + pyruvate [RHEA:25597]
Step 4 of 7: o-succinylbenzoate synthase (EC 4.2.1.113). Genes: menC (FA727_15310, A0A4U1D3E6)
  (1R,6R)-6-hydroxy-2-succinyl-cyclohexa-2,4-diene-1-carboxylate = 2-succinylbenzoate + H2O [RHEA:10196]
Step 5 of 7: o-succinylbenzoate--CoA ligase (EC 6.2.1.26). Genes: menE (FA727_17480, A0A4U1D0X3)
  2-succinylbenzoate + ATP + CoA = 2-succinylbenzoyl-CoA + AMP + diphosphate [RHEA:17009]
Step 6 of 7: 1,4-dihydroxy-2-naphthoyl-CoA synthase (EC 4.1.3.36). Genes: menB (FA727_17485, A0A4V5P348)
  2-succinylbenzoyl-CoA + H(+) = 1,4-dihydroxy-2-naphthoyl-CoA + H2O [RHEA:26562]
